Organism: Mus musculus (translated from human by orthology)

Regulation collected from pathway and interaction resources:
1. Atm (Serine-protein kinase ATM) acts on [this gene product] [SPIKE; PMID 17525332]
2. Binding partners, no direction known: Capza2 [HINT, Lit-BM-17; PMID 26496610, 18624398]; Grb2 [Lit-BM-17, SPIKE; PMID 20936779, 21706016]; Mdm2 [BioGRID, HINT; PMID 29369481, 17470788, 24124579]; Srsf7 [HINT, IntAct, Lit-BM-17; PMID 33961781, 18624398]; Zfyve9 [HPRD, SPIKE; PMID 15231748]

Target: Rbbp6
Identifier: P97868
Protein name: E3 ubiquitin-protein ligase RBBP6